# Phytohormone action > jasmonic acid > perception and signal transduction > receptor complex > component JAZ

Organism: Zoysia japonica ssp. nagirizaki
Source: MapMan bin assignment (PLAZA 5.0)

Genes assigned to this bin (7):
Zjn_sc00100.1.g00030.1.am.mkhc, Zjn_sc00083.1.g00730.1.sm.mkhc, Zjn_sc00044.1.g01710.1.sm.mkhc, Zjn_sc01758.1.g00010.1.am.mkhc, Zjn_sc00010.1.g01190.1.sm.mkhc, Zjn_sc00001.1.g03760.1.sm.mkhc, Zjn_sc00032.1.g00010.1.am.mkhc

Identifier: 11.7.2.1.2
Parent bin: Phytohormone action > jasmonic acid > perception and signal transduction > receptor complex
